superpathway of sucrose and starch metabolism I (non-photosynthetic tissue)

Organism: Fragaria vesca subsp. Vesca
Source: Fvesca_vescaCyc enzyme list, placed on PMN pathways by enzyme name (computationally predicted pathway/genome database)

Reaction steps:
1. α-D-glucose 6-phosphate <=> β-D-glucose 6-phosphate (EC 5.1.3.15; GLUCOSE-6-PHOSPHATE-1-EPIMERASE-RXN; spontaneous)
   enzyme: D-glucose 6-phosphate 1-epimerase, encoded by FvH4_7g15830, FvH4_4g07740, FvH4_5g03890, FvH4_1g13030, FvH4_6g28010
2. UDP-α-D-glucose + diphosphate <=> α-D-glucopyranose 1-phosphate + UTP + H+ (EC 2.7.7.64, 2.7.7.9; GLUC1PURIDYLTRANS-RXN)
   no enzyme is linked to this step in the database
[starch biosynthesis]
3. β-D-fructofuranose 6-phosphate <=> α-D-glucose 6-phosphate (EC 5.3.1.9; PGLUCISOM-RXN)
   enzyme: glucose-6-phosphate isomerase, encoded by FvH4_2g39910, FvH4_5g35680
4. D-glucopyranose 6-phosphate <=> α-D-glucopyranose 1-phosphate (EC 5.4.2.2; PHOSPHOGLUCMUT-RXN)
   enzyme: phosphoglucomutase, encoded by FvH4_7g19370, FvH4_7g28680, FvH4_7g28700, FvH4_4g32820, FvH4_4g33980
5. H+ + α-D-glucopyranose 1-phosphate + ATP => ADP-α-D-glucose + diphosphate (EC 2.7.7.27; GLUC1PADENYLTRANS-RXN)
   enzyme: glucose-1-phosphate adenylyltransferase, encoded by FvH4_6g40220, FvH4_2g39500, FvH4_4g14880, FvH4_5g33000, FvH4_1g23542, FvH4_2g09250, FvH4_2g13830
6. ADP-α-D-glucose + a (1→4)-α-D-glucan => ADP + a (1→4)-α-D-glucan (EC 2.4.1.21; GLYCOGENSYN-RXN)
   enzyme: glycogen synthase, encoded by FvH4_6g48410, FvH4_3g02040, FvH4_3g06130, FvH4_7g31450, FvH4_4g00200, FvH4_1g18810
7. a (1→4)-α-D-glucan => a (1,6)-α-D-glucosyl-(1,4)-α-glucan (EC 2.4.1.18; RXN-14371)
   enzyme: 1,4-alpha-glucan branching enzyme, encoded by FvH4_2g37381, FvH4_2g37410, FvH4_3g23220, FvH4_6g18120
8. n (1,6)-α-D-glucosyl-(1,4)-α-glucan + n H2O => n maltooligosaccharide + n (1,6)-α-D-glucosyl-(1,4)-α-glucan (EC 3.2.1.68; RXN-14380)
   enzyme: Isoamylase, encoded by FvH4_2g23950, FvH4_2g23951, FvH4_4g06440, FvH4_5g36440
9. n (1,6)-α-D-glucosyl-(1,4)-α-glucan => n amylopectin (RXN-14374; location: chloroplast stroma)
   no enzyme is linked to this step in the database
10. ADP-α-D-glucose + n (1→4)-α-D-glucan => ADP + n α-amylose (EC 2.4.1.242; RXN-14378)
   no enzyme is linked to this step in the database
   follows step 6
11. n α-amylose => n amylopectin (EC 2.4.1.18; RXN-14372)
   no enzyme is linked to this step in the database
12. n amylopectin + α-amylose => n starch (RXN-14373)
   no enzyme is linked to this step in the database
   follows step 10, 9
[sucrose degradation III (sucrose invertase)]
13. sucrose + H2O => β-D-fructofuranose + D-glucopyranose (EC 3.2.1.26, 3.2.1.48; 3.2.1.48-RXN)
   no enzyme is linked to this step in the database
14. D-glucopyranose + ATP => D-glucopyranose 6-phosphate + ADP + H+ (EC 2.7.1.1, 2.7.1.2; GLUCOKIN-RXN)
   enzyme: hexokinase, encoded by FvH4_2g38530, FvH4_4g08720, FvH4_1g06270, FvH4_1g18730, FvH4_6g22420, FvH4_6g32470
15. β-D-fructofuranose + ATP => H+ + β-D-fructofuranose 6-phosphate + ADP (EC 2.7.1.4; FRUCTOKINASE-RXN)
   enzyme: fructokinase, encoded by FvH4_7g12690, FvH4_7g28710, FvH4_4g10860, FvH4_4g29720, FvH4_1g06270, FvH4_1g18730, FvH4_6g12270, FvH4_1g23010, FvH4_1g23020, FvH4_1g28890, FvH4_2g00080, FvH4_2g01390
   follows step 13

Genes (49): FvH4_7g15830, FvH4_4g07740, FvH4_5g03890, FvH4_1g13030, FvH4_6g28010, FvH4_2g39910, FvH4_5g35680, FvH4_7g19370, FvH4_7g28680, FvH4_7g28700, FvH4_4g32820, FvH4_4g33980, FvH4_6g40220, FvH4_2g39500, FvH4_4g14880, FvH4_5g33000, FvH4_1g23542, FvH4_2g09250, FvH4_2g13830, FvH4_6g48410, FvH4_3g02040, FvH4_3g06130, FvH4_7g31450, FvH4_4g00200, FvH4_1g18810, FvH4_2g37381, FvH4_2g37410, FvH4_3g23220, FvH4_6g18120, FvH4_2g23950, FvH4_2g23951, FvH4_4g06440, FvH4_5g36440, FvH4_2g38530, FvH4_4g08720, FvH4_1g06270, FvH4_1g18730, FvH4_6g22420, FvH4_6g32470, FvH4_7g12690, FvH4_7g28710, FvH4_4g10860, FvH4_4g29720, FvH4_6g12270, FvH4_1g23010, FvH4_1g23020, FvH4_1g28890, FvH4_2g00080, FvH4_2g01390

Identifier: PWYQT-4466
Sub-pathways: starch biosynthesis; sucrose degradation III (sucrose invertase)
Evidence in the reference record: computational
